Selenocysteinyl-tRNA(Sec) biosynthesis in Armillaria gallica

Class: Aminoacyl-tRNA biosynthesis. Proteins placed by automatic annotation (unreviewed entries).

Other members. Genes: ARMGADRAFT_1166745 (A0A2H3DR92), ARMGADRAFT_382468 (A0A2H3EKC5)
